FAD biosynthesis in Palleronia salina

Class: Cofactor biosynthesis. Proteins placed by automatic annotation (unreviewed entries).

Sub-pathway: FAD from FMN
Step 1 of 1: FAD synthase (EC 2.7.7.2); riboflavin kinase (EC 2.7.1.26). Genes: SAMN04488012_10817 (A0A1M6IL50)
  FMN + ATP + H(+) = FAD + diphosphate [RHEA:17237]
  riboflavin + ATP = FMN + ADP + H(+) [RHEA:14357]
